A KEGG organism pathway
Organism: Seohaeicola saemankumensis ac14
The steps and any description are KEGG's general ones. This genome's genes are matched to them by orthology.
Only part of this genome's gene assignments is listed here.

[Reactions]
  L-Glutamate <=> Ammonia. L-Glutamate + NADP+ + H2O <=> 2-Oxoglutarate + Ammonia + NADPH + H+ (R00248, EC 1.4.1.13). Catalysed by glutamate synthase (NADPH) large chain: gltB (ABWH93_11155).
  L-Glutamine => L-Glutamate. 2 L-Glutamate + NADP+ <=> L-Glutamine + 2-Oxoglutarate + NADPH + H+ (R00114, EC 1.4.1.13). Catalysed by glutamate synthase (NADPH) large chain: gltB.

Name of this pathway: Nitrogen metabolism - Seohaeicola saemankumensis ac14
KEGG pathway ssak00910
Class: Metabolism > Energy metabolism
